A KEGG organism pathway
Organism: Chryseobacterium carnipullorum (Prokaryotes > Bacteria > Bacteroidota > Chryseobacterium)
The steps and any description are KEGG's general ones. This genome's genes are matched to them by orthology.

Reactions:
Links L-2,4-Diaminobutanoate and 1,3-Diaminopropane. L-2,4-Diaminobutanoate <=> 1,3-Diaminopropane + CO2 (R07650, EC 4.1.1.86). Catalysed by L-2,4-diaminobutyrate decarboxylase: EG346_19165.
Cadaverine + FADH2 + Oxygen <=> N-Hydroxycadaverine + FAD + H2O (R13598, EC 1.14.13.-). Catalysed by putrescine/cadaverine/1,3-diaminopropane N-hydroxylase: EG346_19155.

Name of this pathway: Biosynthesis of various siderophores - Chryseobacterium carnipullorum
KEGG pathway ccau00975
Class: Metabolism > Biosynthesis of other secondary metabolites
